Carbohydrate-active enzymes of one genome, by CAZy family (locus or protein name [GenBank protein]).
Glycoside Hydrolases (GH) in 29 proteins; GlycosylTransferases (GT) in 23 proteins; Polysaccharide Lyases (PL) in 1 proteins; Carbohydrate Esterases (CE) in 1 proteins; Carbohydrate-Binding Modules (CBM) in 2 proteins

GH2 (3): CHX26_04760 [AUX68917.1]; CHX26_04775 [AUX68918.1]; CHX26_04725 [AUX68910.1]
GH3 (2): CHX26_06820 [AUX69246.1]; CHX26_12950 [AUX70283.1]
GH13 (3): CHX26_14665 [AUX70576.1]; CHX26_14660 [AUX70575.1]; CHX26_14650 [AUX71031.1]
GH16 (1): CHX26_12965 [AUX70286.1]
GH23 (5): CHX26_12355 [AUX70983.1]; CHX26_14370 [AUX70525.1]; CHX26_08695 [AUX70912.1]; CHX26_11665 [AUX70055.1]; CHX26_03725 [AUX68735.1]
GH24 (1): CHX26_06875 [AUX69254.1]
GH25 (1): CHX26_00205 [AUX68145.1]
GH28 (2): CHX26_04690 [AUX68903.1]; CHX26_04730 [AUX68911.1]
GH31 (1): CHX26_06490 [AUX70871.1]
GH36 (1): CHX26_05085 [AUX68958.1]
GH42 (1): CHX26_05080 [AUX68957.1]
GH68 (1): CHX26_06545 [AUX70875.1]
GH77 (1): CHX26_06440 (MalQ) [AUX69186.1]
GH97 (1): CHX26_14645 [AUX71030.1]
GH102 (1): CHX26_15455 [AUX70699.1]
GH103 (1): CHX26_11055 [AUX69954.1]
GH171 (1): CHX26_10850 [AUX69923.1]
GT2 (2): CHX26_09045 [AUX69621.1]; CHX26_12750 [AUX70247.1]
GT2+GT4 (1): CHX26_13995 [AUX70460.1]
GT4 (9): CHX26_09070 [AUX69625.1]; CHX26_13950 [AUX70452.1]; CHX26_02220 [AUX70758.1]; CHX26_07240 [AUX69314.1]; CHX26_14010 [AUX70463.1]; CHX26_11555 [AUX70037.1]; CHX26_13965 [AUX70455.1]; CHX26_08010 [AUX69443.1]; CHX26_09785 [AUX69750.1]
GT5 (1): CHX26_06420 [AUX69183.1]
GT28 (1): CHX26_07045 (MurG) [AUX69285.1]
GT35 (1): CHX26_06435 [AUX70869.1]
GT39 (1): CHX26_12745 [AUX70246.1]
GT51 (4): CHX26_04040 [AUX70810.1]; CHX26_07795 [AUX69408.1]; CHX26_11500 [AUX70028.1]; CHX26_14945 [AUX70618.1]
GT119 (1): CHX26_07040 [AUX69284.1]
GT121 (1): CHX26_09775 [AUX69749.1]
PL29 (1): CHX26_09405 [AUX69682.1]
CE4 (1): CHX26_06100 [AUX70866.1]
CBM48+GH13 (2): CHX26_06410 (GlgX) [AUX69181.1]; CHX26_06430 [AUX69185.1]

The entry described above is Porphyrobacter sp. HT-58-2.